A KEGG organism pathway
Organism: Streptomyces armeniacus (Prokaryotes > Bacteria > Actinomycetota > Streptomyces)
Derived from the reference map by orthology, which does not show that the pathway is active here.

## Reactions
- UDP-glucose => UDP-glucuronate. UDP-glucose + H2O + 2 NAD+ <=> UDP-glucuronate + 2 NADH + 2 H+ (R00286, EC 1.1.1.22). Catalysed by UDPglucose 6-dehydrogenase: DVA86_15810.
- L-Gulonate <=> L-Gulono-1,4-lactone. L-Gulono-1,4-lactone + H2O <=> L-Gulonate (R02933, EC 3.1.1.17). Catalysed by gluconolactonase: DVA86_06060.
- L-Galactose => L-Galactono-1,4-lactone. L-Galactose + NAD+ <=> L-Galactono-1,4-lactone + NADH + H+ (R07675, EC 1.1.1.122). Catalysed by D-threo-aldose 1-dehydrogenase: DVA86_17190, DVA86_22525, DVA86_25835.
- D-Glucuronolactone <=> D-Glucarate. D-Glucuronolactone + NAD+ + 2 H2O <=> D-Glucarate + NADH + H+ (R02957, EC 1.2.1.3). Catalysed by aldehyde dehydrogenase (NAD+): DVA86_08720, DVA86_13995, DVA86_15615, DVA86_16525, DVA86_18505.
- D-Glucarate <=> 5-Dehydro-4-deoxy-D-glucarate. D-Glucarate <=> 5-Dehydro-4-deoxy-D-glucarate + H2O (R02752, EC 4.2.1.40). Catalysed by glucarate dehydratase: DVA86_16605.
- 5-Dehydro-4-deoxy-D-glucarate <=> 2,5-Dioxopentanoate. 5-Dehydro-4-deoxy-D-glucarate <=> 2,5-Dioxopentanoate + H2O + CO2 (R02279, EC 4.2.1.41). Catalysed by 5-dehydro-4-deoxyglucarate dehydratase: DVA86_10620, DVA86_13590.
- 2,5-Dioxopentanoate <=> 2-Oxoglutarate. 2,5-Dioxopentanoate + NADP+ + H2O <=> 2-Oxoglutarate + NADPH + H+ (R00264, EC 1.2.1.26, 1.2.1.3). Catalysed by aldehyde dehydrogenase (NAD+): DVA86_08720, DVA86_13995, DVA86_15615, DVA86_16525, DVA86_18505; 2,5-dioxopentanoate dehydrogenase: DVA86_32985.
- 5-Dehydro-4-deoxy-D-glucarate <=> 2-Hydroxy-3-oxopropanoate + Pyruvate. 5-Dehydro-4-deoxy-D-glucarate <=> Pyruvate + 2-Hydroxy-3-oxopropanoate (R02754, EC 4.1.2.20). Catalysed by 2-dehydro-3-deoxyglucarate aldolase: DVA86_34465.
- 2-Hydroxy-3-oxopropanoate + Pyruvate <=> 2-Dehydro-3-deoxy-D-glucarate (R03277, EC 4.1.2.20). Catalysed by 2-dehydro-3-deoxyglucarate aldolase: DVA86_34465.
- D-Glucarate <=> 2-Dehydro-3-deoxy-D-glucarate. D-Glucarate <=> 2-Dehydro-3-deoxy-D-glucarate + H2O (R08056, EC 4.2.1.40). Catalysed by glucarate dehydratase: DVA86_16605.
- D-Galacturonate => D-Galactaro-1,5-lactone. D-Galacturonate + NAD+ <=> D-Galactaro-1,5-lactone + NADH + H+ (R10841, EC 1.1.1.203). Catalysed by uronate dehydrogenase: DVA86_10615.
- 2-Dehydro-3-deoxy-D-xylonate <=> 2,5-Dioxopentanoate. 2-Dehydro-3-deoxy-D-xylonate <=> 2,5-Dioxopentanoate + H2O (R09186, EC 4.2.1.141). Catalysed by 2-dehydro-3-deoxy-D-arabinonate dehydratase: DVA86_22370.
- D-Galactarate <=> 5-Dehydro-4-deoxy-D-glucarate. D-Galactarate <=> 5-Dehydro-4-deoxy-D-glucarate + H2O (R05608, EC 4.2.1.42). Catalysed by L-talarate/galactarate dehydratase: DVA86_31615.

This pathway is Ascorbate and aldarate metabolism - Streptomyces armeniacus.
KEGG pathway sarm00053
Class: Metabolism > Carbohydrate metabolism
